# O-Antigen repeat unit biosynthesis - Agromyces soli
KEGG pathway asoi00542
Organism: Agromyces soli (Prokaryotes > Bacteria > Actinomycetota > Agromyces)
The steps and any description are KEGG's general ones. This genome's genes are matched to them by orthology.
Class: Metabolism > Glycan biosynthesis and metabolism

O-antigen is a repetitive glycan polymer synthesized as the most variable part in the lipopolysaccharide (LPS) biosynthesis (map00541). Structural diversity of O-antigen repeat units results from genetic diversity as summarized here for completely sequenced Escherichia coli genomes, many of which are for pathogenic strains.

## Genes
- MTP13_16640: undecaprenyl/decaprenyl-phosphate alpha-N-acetylglucosaminyl 1-phosphate transferase [K02851; EC 2.7.8.33, 2.7.8.35]
